Enzyme classification > EC_4 lyases > EC_4.2 carbon-oxygen lyase
Amborella trichopoda, MapMan bin assignment (PLAZA 5.0)

Identifier: 50.4.2
Parent bin: Enzyme classification > EC_4 lyases

Genes assigned to this bin (21):
ATR0007G001 ATR1125G080 ATR0626G286 ATR0810G114 ATR0736G110 ATR0568G134 ATR0693G438 ATR0674G001 ATR0615G001 ATR0065G001 ATR0767G199 ATR0804G018 ATR0580G432 ATR0994G017 ATR1136G102 ATR1136G062 ATR0761G001 ATR0665G537 ATR1125G112 ATR0615G003 ATR1070G001
